Molybdopterin biosynthesis in Crinalium epipsammum PCC 9333

Genome GCF_000317495.1 (Cyanobacteriota); 10 of 12 orthologous groups present.

- ModA, ABC-type molybdate transport system, periplasmic component (COG0725): CRI9333_RS12290 (WP_232229324.1, 227 aa)
- ModB, ABC-type molybdate transport system, permease component (COG4149): CRI9333_RS12295 (WP_015203497.1, 608 aa)
- MoaA, GTP 3',8-cyclase MoaA (COG2896; EC 4.1.99.22): CRI9333_RS14300 (WP_015203871.1, 328 aa)
- MoaC, Molybdenum cofactor biosynthesis enzyme MoaC (COG0315; EC 4.6.1.17): CRI9333_RS18230 (WP_015204647.1, 169 aa)
- MoaE, Molybdopterin synthase catalytic subunit MoaE (COG0314; EC 2.8.1.12): CRI9333_RS04940 (WP_015202064.1, 165 aa)
- MoaD, Molybdopterin synthase sulfur carrier subunit MoaD (COG1977; EC 2.8.1.12): CRI9333_RS08160 (WP_015202690.1, 91 aa), CRI9333_RS08180 (WP_015202694.1, 86 aa)
- MobA, Molybdopterin-guanine dinucleotide biosynthesis protein A (COG0746; EC 2.7.7.77): CRI9333_RS19815 (WP_015204946.1, 203 aa)
- ThiF, Molybdopterin biosynthesis adenylyltransferase (COG0476; EC 2.7.7.80): CRI9333_RS02955 (WP_015201690.1, 445 aa), CRI9333_RS19805 (WP_015204944.1, 390 aa), CRI9333_RS25315 (WP_198013715.1, 389 aa)
- MoeA, Molybdopterin Mo-transferase (COG0303; EC 2.10.1.1): CRI9333_RS18515 (WP_015204699.1, 418 aa)
- MoaB, Molybdopterin adenylyltransferase MoaB/MogA (COG0521; EC 2.7.7.75): CRI9333_RS06565 (WP_015202380.1, 166 aa)
Not found in this genome: ModC (COG4148), MobB (COG1763)
